Organism: Sorghum bicolor
Source: MapMan bin assignment (PLAZA 5.0)

Genes assigned to this bin (1):
- LOC8065686 (DNA excision repair protein ERCC-1)

MapMan bin: DNA damage response > nucleotide excision repair (NER) > XPF-ERCC1 DNA repair endonuclease complex > scaffolding component ERCC1
Identifier: 14.6.4.2
Parent bin: DNA damage response > nucleotide excision repair (NER) > XPF-ERCC1 DNA repair endonuclease complex
